Organism: Salipaludibacillus keqinensis. Proteins placed by automatic annotation (unreviewed entries).

Member: phenylacetate--CoA ligase (EC 6.2.1.30). Genes: paaF (CR194_04830, A0A323TQS4)
  2-phenylacetate + ATP + CoA = phenylacetyl-CoA + AMP + diphosphate [RHEA:20956]

Pathway: phenylacetate degradation (aromatic compound metabolism) in Salipaludibacillus keqinensis.
